Target: Eif2ak1
Organism: Mus musculus (translated from human by orthology)
Evidence: text mining, prediction, high-throughput screens or automatic expansion of pathway diagrams; not curated as such by hand
Identifier: Q9Z2R9
Protein name: Eukaryotic translation initiation factor 2-alpha kinase 1

Text-mined or predicted regulation:
- Sp1 induces transcription of Eif2ak1 [ExTRI; PMID 11955629]
- Transcription factors without a cited paper, each regulates transcription of Eif2ak1: Cebpa, Ctcf, E2f1, E2f4, Egr1, Ets1, Foxp1, Gata3, Hnf4a, Spi1, Tfap2c [PAZAR, DoRothEA confidence D]; Foxa1 [ARACNe-GTEx, PAZAR, DoRothEA confidence D]